Coenzyme metabolism > chlorophyll metabolism > chlorophyll biosynthesis > divinyl chlorophyllide-a 8-vinyl-reductase (DVR)
Brachypodium distachyon, MapMan bin assignment (PLAZA 5.0)

Identifier: 7.13.1.7
Parent bin: Coenzyme metabolism > chlorophyll metabolism > chlorophyll biosynthesis

Genes assigned to this bin (1):
- LOC100843699 (divinyl chlorophyllide a 8-vinyl-reductase, chloroplastic)
